Organism: Solanum tuberosum
Source: MapMan bin assignment (Mercator4 v7, UniTato)

Genes assigned to this bin (1):
- Soltu.DM.10G009060

MapMan bin: 18 > 14 > 2 > 16
Identifier: 18.14.2.16
Parent bin: Protein modification > protein folding > FKBP-type chaperone activities
